EMBL GEMs Microbulbifer donghaiensis CGMCC 1 7063: Lipopolysaccharide Biosynthesis / Recycling
Organism: Microbulbifer donghaiensis CGMCC 1 7063
17 reactions and 16 genes.
The model file names no subsystems; reactions are grouped by the subsystem or pathway that their identifiers have in BiGG, VMH, KEGG or MetaCyc, so a group may be only a fragment of its pathway.

reaction | equation | compartment | EC | gene rule | PMID
KDOPS: 3-deoxy -D-manno-octulosonic -acid 8-phosphate synthase | D-Arabinose 5-phosphate + H2O + Phosphoenolpyruvate → 3-Deoxy-D-manno-octulosonate 8-phosphate + Phosphate | cytosol | 2.5.1.55 | WP_073276796.1 | -
KDOPP: 3-deoxy-manno-octulosonate-8-phosphatase | H2O + 3-Deoxy-D-manno-octulosonate 8-phosphate → 3-Deoxy-D-manno-2-octulosonate + Phosphate | cytosol | 3.1.3.45 | WP_084535633.1 | -
KDOCT2: 3-deoxy-manno-octulosonate cytidylyltransferase | CTP + 3-Deoxy-D-manno-2-octulosonate → CMP-3-deoxy-D-manno-octulosonate + Diphosphate | cytosol | 2.7.7.38 | WP_073270415.1 | -
MOAT: 3-deoxy-D-manno-octulosonic acid transferase | CMP-3-deoxy-D-manno-octulosonate + 2,3,2'3'-Tetrakis(beta-hydroxymyristoyl)-D-glucosaminyl-1,6-beta-D-glucosamine 1,4'-bisphosphate → CMP + H+ + KDO-lipid IV(A) | cytosol | 2.4.99.12 | WP_073276285.1 | -
MOAT2: 3-deoxy-D-manno-octulosonic acid transferase | CMP-3-deoxy-D-manno-octulosonate + KDO-lipid IV(A) → CMP + H+ + KDO(2)-lipid IV(A) | cytosol | 2.4.99.13 | WP_073276285.1 | -
EDTXS1: Endotoxin Synthesis (lauroyl transferase) | Dodecanoyl-ACP (n-C12:0ACP) + KDO(2)-lipid IV(A) → Acyl carrier protein + KDO(2)-lipid IV(A) with laurate | cytosol | 2.3.1.241 | WP_073275214.1 | -
UAGAAT: UDP-N-acetylglucosamine acyltransferase | (R)-3-Hydroxytetradecanoyl-[acyl-carrier protein] + UDP-N-acetyl-D-glucosamine ⇌ Acyl carrier protein + UDP-3-O-(3-hydroxytetradecanoyl)-N-acetylglucosamine | cytosol | 2.3.1.129 | WP_073271658.1 or (WP_067080870.1 and WP_073271658.1) | -
UHGADA: UDP-3-O-acetylglucosamine deacetylase | H2O + UDP-3-O-(3-hydroxytetradecanoyl)-N-acetylglucosamine → Acetate + UDP-3-O-(3-hydroxytetradecanoyl)-D-glucosamine | cytosol | 3.5.1.108 | WP_073272386.1 | -
U23GAAT: UDP-3-O-(3-hydroxymyristoyl)glucosamine acyltransferase | (R)-3-Hydroxytetradecanoyl-[acyl-carrier protein] + UDP-3-O-(3-hydroxytetradecanoyl)-D-glucosamine → Acyl carrier protein + H+ + UDP-2,3-bis(3-hydroxytetradecanoyl)glucosamine | cytosol | 2.3.1.191 | WP_073271667.1 | -
LPADSS: Lipid A disaccaride synthase | 2,3-Bis(3-hydroxytetradecanoyl)-beta-D-glucosaminyl 1-phosphate + UDP-2,3-bis(3-hydroxytetradecanoyl)glucosamine → H+ + Lipid A Disaccharide + UDP | cytosol | 2.4.1.182 | WP_073274535.1 | -
TDSK: Tetraacyldisaccharide 4'kinase | ATP + Lipid A Disaccharide → ADP + H+ + 2,3,2'3'-Tetrakis(beta-hydroxymyristoyl)-D-glucosaminyl-1,6-beta-D-glucosamine 1,4'-bisphosphate | cytosol | 2.7.1.130 | WP_073270413.1 | -
USHD: UDP-sugar hydrolase | H2O + UDP-2,3-bis(3-hydroxytetradecanoyl)glucosamine → 2 H+ + 2,3-Bis(3-hydroxytetradecanoyl)-beta-D-glucosaminyl 1-phosphate + UMP | cytosol | 3.6.1.54 | WP_073272666.1 or WP_073277824.1 | -
EDTXS2: Endotoxin Synthesis (myristoyl transferase) | KDO(2)-lipid IV(A) with laurate + Myristoyl-ACP (n-C14:0ACP) → Acyl carrier protein + KDO(2)-lipid (A) | cytosol | 2.3.1.243 | - | -
LIPAabcpp: Lipid A transport via ABC system (periplasm) | ATP [cytosol] + H2O [cytosol] + KDO(2)-lipid (A) [cytosol] → ADP [cytosol] + H+ [cytosol] + Phosphate [cytosol] + KDO(2)-lipid (A) [periplasm] | several | - | WP_073276772.1 or WP_084536108.1 | -
PETNT161pp: Phosphoethanolamine transferase (c-C16:1) | KDO(2)-lipid (A) + Phosphatidylethanolamine (dihexadec-9enoyl, n-C16:1) → 1,2-Diacyl-sn-glycerol (dihexadec-9-enoyl, n-C16:1) + Phosphoethanolamine KDO(2)-lipid (A) | periplasm | - | WP_073272880.1 | -
ENLIPAtex: Phosphoethanolamine lipid A transport via vector (periplasm to extracellular) | Phosphoethanolamine KDO(2)-lipid (A) [periplasm] → Phosphoethanolamine KDO(2)-lipid (A) [extracellular space] | several | - | - | -
PETNT181pp: Phosphoethanolamine transferase (c-C16:1) | KDO(2)-lipid (A) + Phosphatidylethanolamine (dioctadec-11-enoyl, n-C18:1) → 1,2-Diacyl-sn-glycerol (dioctadec-11-enoyl, n-C18:1) + Phosphoethanolamine KDO(2)-lipid (A) | periplasm | - | WP_073272880.1 | -